Clusters of the STRING functional association network
Organism: Sorghum bicolor
Each line gives the genes, then the name.

A0A1W0W178, A0A1Z5R7G8, A0A1Z5S437, C5XC25_SORBI, C5Y7X0_SORBI -> Biosynthesis of maresins, and Arachidonate production from DAG
A0A1B6QEL3, A0A1W0W3T6, A0A1W0W846, A0A1Z5R7A3, A0A1Z5RAP4, A0A1Z5RIM4, C5X610_SORBI, C5XSG6_SORBI, C5XW17_SORBI, C5Y3W6_SORBI, C5YB63_SORBI, C5YDR3_SORBI, C5Z6A9_SORBI -> Mixed, incl. Lipase, eukaryotic, and Phospholipase A2 activity
A0A1B6QEL3, A0A1W0W846, A0A1Z5R7A3, C5X610_SORBI, C5Y3W6_SORBI -> Mixed, incl. Glycerolipid catabolic process, and Armadillo/beta-catenin-like repeat
A0A1W0W3T6, A0A1Z5RAP4, C5XSG6_SORBI, C5YB63_SORBI, C5YDR3_SORBI, C5Z6A9_SORBI -> Lipase, eukaryotic, and Heat shock factor
A0A1B6Q0S3, A0A1B6Q1Q5, C5XMK4_SORBI, GATB, GATA -> aspartyl-tRNA aminoacylation, and glutamyl-tRNA(Gln) amidotransferase complex
A0A194YHU9, A0A194YID1, A0A194YP69, A0A1B6P642, A0A1B6PDL1, A0A1B6PFI1, A0A1B6PQI5, A0A1B6PQZ9, A0A1B6PRS5, A0A1B6PSN0, A0A1B6QEN2, A0A1B6QEN6, A0A1W0VZ81, A0A1Z5R8I2, A0A1Z5RHA9, A0A1Z5RHD8, A0A1Z5SBF9, C5WLV4_SORBI, C5WLV5_SORBI, C5WPA1_SORBI, C5WPA2_SORBI, C5WPG7_SORBI, C5WQH4_SORBI, C5WQK7_SORBI, C5WS25_SORBI, C5WUM2_SORBI, C5WXZ4_SORBI, C5X472_SORBI, C5X526_SORBI, C5X5C5_SORBI, C5X5G9_SORBI, C5XAF1_SORBI, C5XF65_SORBI, C5XJE9_SORBI, C5XRH8_SORBI, C5XTR0_SORBI, C5XUC8_SORBI, C5XVS6_SORBI, C5XX55_SORBI, C5XZ99_SORBI, C5Y975_SORBI, C5YAM1_SORBI, C5YH88_SORBI, C5YHK1_SORBI, C5YJS4_SORBI, C5YYJ6_SORBI, C5YYP6_SORBI, C5Z6Q1_SORBI, C5Z8I3_SORBI -> ANK repeat
A0A194YHU9, A0A194YID1, A0A194YP69, A0A1B6P642, A0A1B6PFI1, A0A1B6PQI5, A0A1B6PRS5, A0A1B6PSN0, A0A1B6QEN2, A0A1B6QEN6, A0A1Z5R8I2, A0A1Z5RHA9, A0A1Z5RHD8, A0A1Z5SBF9, C5WLV4_SORBI, C5WPA1_SORBI, C5WPA2_SORBI, C5WPG7_SORBI, C5WQH4_SORBI, C5WQK7_SORBI, C5WS25_SORBI, C5WUM2_SORBI, C5WXZ4_SORBI, C5X472_SORBI, C5X526_SORBI, C5X5C5_SORBI, C5X5G9_SORBI, C5XJE9_SORBI, C5XRH8_SORBI, C5XTR0_SORBI, C5XUC8_SORBI, C5XX55_SORBI, C5XZ99_SORBI, C5Y975_SORBI, C5YAM1_SORBI, C5YH88_SORBI, C5YHK1_SORBI, C5YJS4_SORBI, C5YYJ6_SORBI, C5YYP6_SORBI, C5Z6Q1_SORBI, C5Z8I3_SORBI -> ANK repeat
A0A194YHU9, A0A194YID1, A0A1B6P642, A0A1B6PQI5, A0A1B6PRS5, A0A1B6PSN0, A0A1B6QEN6, A0A1Z5R8I2, A0A1Z5RHD8, A0A1Z5SBF9, C5WLV4_SORBI, C5WPA1_SORBI, C5WPG7_SORBI, C5WQH4_SORBI, C5WQK7_SORBI, C5WS25_SORBI, C5WUM2_SORBI, C5WXZ4_SORBI, C5X472_SORBI, C5X526_SORBI, C5X5C5_SORBI, C5X5G9_SORBI, C5XJE9_SORBI, C5XRH8_SORBI, C5XTR0_SORBI, C5XUC8_SORBI, C5XX55_SORBI, C5Y975_SORBI, C5YAM1_SORBI, C5YH88_SORBI, C5YHK1_SORBI, C5YJS4_SORBI, C5YYJ6_SORBI, C5YYP6_SORBI, C5Z8I3_SORBI -> ANK repeat
A0A194YHU9, A0A194YID1, A0A1B6P642, A0A1B6PQI5, A0A1B6PSN0, A0A1B6QEN6, A0A1Z5R8I2, A0A1Z5RHD8, A0A1Z5SBF9, C5WLV4_SORBI, C5WPA1_SORBI, C5WQH4_SORBI, C5WS25_SORBI, C5WUM2_SORBI, C5WXZ4_SORBI, C5X472_SORBI, C5X526_SORBI, C5X5C5_SORBI, C5X5G9_SORBI, C5XJE9_SORBI, C5XRH8_SORBI, C5XTR0_SORBI, C5XUC8_SORBI, C5XX55_SORBI, C5Y975_SORBI, C5YH88_SORBI, C5YJS4_SORBI, C5YYP6_SORBI -> ANK repeat
A0A194YHU9, A0A1B6P642, A0A1B6PQI5, A0A1B6PSN0, A0A1B6QEN6, A0A1Z5R8I2, A0A1Z5RHD8, A0A1Z5SBF9, C5WLV4_SORBI, C5WPA1_SORBI, C5WQH4_SORBI, C5WS25_SORBI, C5WUM2_SORBI, C5WXZ4_SORBI, C5X472_SORBI, C5X526_SORBI, C5XJE9_SORBI, C5XRH8_SORBI, C5XTR0_SORBI, C5XUC8_SORBI, C5YJS4_SORBI, C5YYP6_SORBI -> ANK repeat
A0A194YHU9, A0A1B6P642, A0A1B6PQI5, A0A1B6PSN0, A0A1B6QEN6, A0A1Z5R8I2, A0A1Z5RHD8, A0A1Z5SBF9, C5WPA1_SORBI, C5WQH4_SORBI, C5WUM2_SORBI, C5WXZ4_SORBI, C5X526_SORBI, C5XRH8_SORBI, C5XTR0_SORBI, C5XUC8_SORBI, C5YJS4_SORBI -> ANK repeat
A0A194YHU9, A0A1B6P642, A0A1B6PQI5, A0A1Z5R8I2, A0A1Z5SBF9, C5WPA1_SORBI, C5WQH4_SORBI, C5WUM2_SORBI, C5X526_SORBI, C5XTR0_SORBI, C5XUC8_SORBI -> ANK repeat
A0A194YHU9, A0A1Z5SBF9, C5WPA1_SORBI, C5X526_SORBI, C5XTR0_SORBI -> Mixed, incl. Dolichyl pyrophosphate Man9GlcNAc2 alpha-1,3-glucosyltransferase activity, and Protein phosphatase 1 binding
A0A1B6PSN0, A0A1Z5RHD8, C5WXZ4_SORBI, C5XRH8_SORBI, C5YJS4_SORBI -> Mixed, incl. Positive regulation of anthocyanin metabolic process, and peptidyl-L-cysteine S-palmitoylation
C5WLV4_SORBI, C5WS25_SORBI, C5X472_SORBI, C5XJE9_SORBI, C5YYP6_SORBI -> STI1/HOP, DP domain, and Domain of unknown function
A0A194YIB2, A0A194YJ98, A0A194YNY0, A0A1B6PR00, A0A1B6PT40, A0A1W0W4Y7, A0A1Z5R2P9, A0A1Z5R9M1, A0A1Z5RMN7, C5XD24_SORBI, C5XYY9_SORBI, C5Z261_SORBI -> Mixed, incl. Regulation of salicylic acid mediated signaling pathway, and U-box domain
A0A194YIB2, A0A194YJ98, A0A1Z5R2P9, C5XD24_SORBI, C5Z261_SORBI -> Regulation of NF-kappa B signaling, and Regulation of salicylic acid mediated signaling pathway
A0A1B6P7Z5, A0A1B6QNE8, A0A1W0W3F0, A0A1Z5RHE1, A0A1Z5RK47, C5WU34_SORBI, C5XXW3_SORBI, C5YBZ7_SORBI, C5Z258_SORBI, C5Z5N3_SORBI, C5Z923_SORBI -> SPX domain-containing protein, and Regulation of salicylic acid mediated signaling pathway
A0A1B6QNE8, A0A1W0W3F0, C5XXW3_SORBI, C5YBZ7_SORBI, C5Z5N3_SORBI -> SPX domain-containing protein, and MYB-CC type transfactor, LHEQLE motif
A0A1B6Q0V4, A0A1B6QGM6, A0A1Z5R960, A0A1Z5RIF0, A0A1Z5RLX2, C5WQ19_SORBI, C5XR23_SORBI, C5XUA1_SORBI, C5YHG2_SORBI, C5YW08_SORBI, C5YWL3_SORBI, C5YXB1_SORBI -> Sigma factor activity, and CTP synthase N-terminus
A0A194YHK2, A0A1B6P8J7, A0A1B6P8J9, A0A1W0VU28, A0A1Z5S851, C5X5L3_SORBI, C5XJS6_SORBI, C5XV28_SORBI, C5XWX8_SORBI, C5YYC0_SORBI, C5Z6Q3_SORBI, C5Z8K2_SORBI -> Inorganic H+ pyrophosphatase, and KHA domain
A0A1B6P8J7, A0A1B6P8J9, A0A1Z5S851, C5X5L3_SORBI, C5XJS6_SORBI, C5XWX8_SORBI, C5Z6Q3_SORBI -> Mixed, incl. Inorganic H+ pyrophosphatase, and KHA domain
A0A1B6QGM6, A0A1Z5RIF0, A0A1Z5RLX2, C5XR23_SORBI, C5XUA1_SORBI, C5YHG2_SORBI -> Sigma factor activity, and Peptide chain release factor 2
A0A1B6PKL0, A0A1B6QHN9, A0A1Z5SBJ9, C5WN62_SORBI, C5XDQ1_SORBI -> Mixed, incl. Response to monoamine, and Tyrosyl-DNA phosphodiesterase
A0A194YGT7, A0A194YSG0, A0A1B6PNI2, A0A1B6PQ08, A0A1B6Q6A9, A0A1B6Q8S8, A0A1B6QCL1, A0A1B6QL36, A0A1B6QQQ4, A0A1W0VRW6, A0A1W0VYC2, A0A1W0VYT3, A0A1W0W707, A0A1Z5R915, A0A1Z5RB79, A0A1Z5RBX8, A0A1Z5RNC7, A0A1Z5S4C9, A0A1Z5S5Q8, A0A1Z5SAD8, C5WT21_SORBI, C5WUP6_SORBI, C5X0E3_SORBI, C5X4D7_SORBI, C5X896_SORBI, C5X8D3_SORBI, C5XMX4_SORBI, C5YBY3_SORBI, C5YCS2_SORBI, C5YCS5_SORBI, C5YE54_SORBI, C5Z0L2_SORBI, C5Z2S2_SORBI -> Mixed, incl. Inorganic phosphate transmembrane transporter activity, and SPX domain
A0A194YGT7, A0A1B6QQQ4, A0A1W0VRW6, A0A1W0VYC2, A0A1W0VYT3, A0A1W0W707, A0A1Z5RB79, A0A1Z5RBX8, C5X0E3_SORBI, C5X8D3_SORBI, C5YBY3_SORBI, C5YCS2_SORBI, C5YCS5_SORBI, C5YE54_SORBI, C5Z2S2_SORBI -> Inorganic phosphate transmembrane transporter activity, and SPXM, SPX domain
A0A194YGT7, A0A1W0VRW6, A0A1W0VYC2, C5X0E3_SORBI, C5YBY3_SORBI, C5YE54_SORBI -> Mixed, incl. SPXM, SPX domain, and Phosphatase PHOSPHO-type
A0A1B6QQQ4, A0A1W0VYT3, A0A1W0W707, A0A1Z5RBX8, C5X8D3_SORBI, C5YCS2_SORBI, C5YCS5_SORBI -> Inorganic phosphate transmembrane transporter activity, and Nicotinate transport
A0A194YSG0, A0A1B6PNI2, A0A1B6PQ08, A0A1B6Q6A9, A0A1B6Q8S8, A0A1B6QCL1, A0A1B6QL36, A0A1Z5R915, A0A1Z5RNC7, A0A1Z5S4C9, A0A1Z5S5Q8, A0A1Z5SAD8, C5WT21_SORBI, C5WUP6_SORBI, C5X896_SORBI, C5XMX4_SORBI -> Mixed, incl. Glycosyl transferase family 2, and SPX domain
A0A1B6QL36, A0A1Z5R915, A0A1Z5S5Q8, C5WUP6_SORBI, C5X896_SORBI, C5XMX4_SORBI -> Mixed, incl. SPX domain-containing protein, and E3 ubiquitin-protein ligase BAH1
A0A1B6PNI2, A0A1B6Q6A9, A0A1B6Q8S8, A0A1Z5S4C9, C5WT21_SORBI -> Cys/Met metabolism PLP-dependent enzyme, and Glycosyl transferase family 2
A0A194YHQ7, A0A1B6PAX0, A0A1B6PFX6, A0A1B6PIH7, A0A1B6PKI9, A0A1B6PMR2, A0A1B6Q4R6, A0A1B6Q5Y6, A0A1B6Q812, A0A1B6Q8X8, A0A1B6QCP1, A0A1B6QG74, A0A1B6QGF6, A0A1B6QI45, A0A1W0VRH2, A0A1W0VWT3, A0A1W0W201, A0A1W0W543, A0A1W0W5C0, A0A1W0W764, A0A1Z5R330, A0A1Z5R3U8, A0A1Z5R543, A0A1Z5R842, A0A1Z5R877, A0A1Z5R912, A0A1Z5RA40, A0A1Z5RB87, A0A1Z5RK23, A0A1Z5RM53, A0A1Z5RN47, A0A1Z5S4P6, CIPK20, C5WUB2_SORBI, C5WUE7_SORBI, C5WY45_SORBI, C5X0W0_SORBI, C5X258_SORBI, C5X740_SORBI, C5X741_SORBI, C5XD03_SORBI, C5XD05_SORBI, C5XH15_SORBI, C5XK00_SORBI, C5XN41_SORBI, C5Y416_SORBI, C5Y5T2_SORBI, C5Y974_SORBI, C5YBJ7_SORBI, C5YEI3_SORBI, C5YFC4_SORBI, C5YHB1_SORBI, C5YYR0_SORBI, C5Z481_SORBI, C5Z482_SORBI, C5Z4S2_SORBI, C5Z4U8_SORBI, C5Z534_SORBI, C5Z858_SORBI, C5Z8P2_SORBI -> Mixed, incl. Ionotropic glutamate receptor, plant, and Potassium transporter
A0A194YHQ7, A0A1B6PFX6, A0A1B6PKI9, A0A1B6PMR2, A0A1B6Q4R6, A0A1B6Q5Y6, A0A1B6Q812, A0A1B6QCP1, A0A1B6QG74, A0A1B6QGF6, A0A1B6QI45, A0A1W0VWT3, A0A1W0W201, A0A1W0W543, A0A1W0W5C0, A0A1W0W764, A0A1Z5R330, A0A1Z5R3U8, A0A1Z5R543, A0A1Z5R842, A0A1Z5R877, A0A1Z5R912, A0A1Z5RB87, A0A1Z5RK23, A0A1Z5RM53, A0A1Z5RN47, A0A1Z5S4P6, CIPK20, C5WUB2_SORBI, C5WUE7_SORBI, C5WY45_SORBI, C5X0W0_SORBI, C5X258_SORBI, C5X740_SORBI, C5X741_SORBI, C5XD03_SORBI, C5XD05_SORBI, C5XH15_SORBI, C5XK00_SORBI, C5XN41_SORBI, C5Y416_SORBI, C5Y5T2_SORBI, C5Y974_SORBI, C5YBJ7_SORBI, C5YEI3_SORBI, C5YFC4_SORBI, C5YHB1_SORBI, C5YYR0_SORBI, C5Z481_SORBI, C5Z482_SORBI, C5Z4S2_SORBI, C5Z4U8_SORBI, C5Z534_SORBI, C5Z858_SORBI, C5Z8P2_SORBI -> Mixed, incl. Ionotropic glutamate receptor, plant, and Potassium transporter
A0A194YHQ7, A0A1B6PFX6, A0A1B6PKI9, A0A1B6PMR2, A0A1B6Q4R6, A0A1B6Q5Y6, A0A1B6Q812, A0A1B6QCP1, A0A1B6QGF6, A0A1B6QI45, A0A1W0VWT3, A0A1W0W543, A0A1W0W5C0, A0A1W0W764, A0A1Z5R330, A0A1Z5R3U8, A0A1Z5R543, A0A1Z5R877, A0A1Z5R912, A0A1Z5RB87, A0A1Z5RK23, A0A1Z5RM53, A0A1Z5S4P6, CIPK20, C5WUB2_SORBI, C5WUE7_SORBI, C5WY45_SORBI, C5X0W0_SORBI, C5X258_SORBI, C5X740_SORBI, C5X741_SORBI, C5XD03_SORBI, C5XD05_SORBI, C5XH15_SORBI, C5XK00_SORBI, C5XN41_SORBI, C5Y416_SORBI, C5Y5T2_SORBI, C5Y974_SORBI, C5YBJ7_SORBI, C5YEI3_SORBI, C5YFC4_SORBI, C5YHB1_SORBI, C5Z481_SORBI, C5Z482_SORBI, C5Z4S2_SORBI, C5Z4U8_SORBI, C5Z534_SORBI, C5Z858_SORBI, C5Z8P2_SORBI -> Mixed, incl. Ionotropic glutamate receptor, plant, and Potassium transporter
A0A194YHQ7, A0A1B6PFX6, A0A1B6PKI9, A0A1B6PMR2, A0A1B6Q5Y6, A0A1B6Q812, A0A1B6QCP1, A0A1B6QGF6, A0A1B6QI45, A0A1W0W543, A0A1W0W5C0, A0A1Z5R330, A0A1Z5R3U8, A0A1Z5R543, A0A1Z5R877, A0A1Z5R912, A0A1Z5RK23, A0A1Z5RM53, CIPK20, C5WUB2_SORBI, C5WUE7_SORBI, C5WY45_SORBI, C5X0W0_SORBI, C5X740_SORBI, C5X741_SORBI, C5XD03_SORBI, C5XD05_SORBI, C5XH15_SORBI, C5XK00_SORBI, C5XN41_SORBI, C5Y416_SORBI, C5Y5T2_SORBI, C5Y974_SORBI, C5YBJ7_SORBI, C5YEI3_SORBI, C5YFC4_SORBI, C5YHB1_SORBI, C5Z481_SORBI, C5Z482_SORBI, C5Z4S2_SORBI, C5Z4U8_SORBI, C5Z534_SORBI, C5Z858_SORBI, C5Z8P2_SORBI -> Mixed, incl. Ionotropic glutamate receptor, plant, and Berberine/berberine-like
A0A194YHQ7, A0A1B6PFX6, A0A1B6PMR2, A0A1B6Q5Y6, A0A1B6Q812, A0A1B6QCP1, A0A1B6QGF6, A0A1B6QI45, A0A1W0W543, A0A1W0W5C0, A0A1Z5R330, A0A1Z5R3U8, A0A1Z5R543, A0A1Z5R877, A0A1Z5RK23, A0A1Z5RM53, CIPK20, C5WUE7_SORBI, C5WY45_SORBI, C5X0W0_SORBI, C5X740_SORBI, C5X741_SORBI, C5XD03_SORBI, C5XD05_SORBI, C5XH15_SORBI, C5XK00_SORBI, C5XN41_SORBI, C5Y416_SORBI, C5Y5T2_SORBI, C5Y974_SORBI, C5YBJ7_SORBI, C5YEI3_SORBI, C5YHB1_SORBI, C5Z481_SORBI, C5Z482_SORBI, C5Z4U8_SORBI, C5Z534_SORBI, C5Z858_SORBI, C5Z8P2_SORBI -> Mixed, incl. Ionotropic glutamate receptor, plant, and Berberine/berberine-like
A0A194YHQ7, A0A1B6PMR2, A0A1B6QCP1, A0A1B6QGF6, A0A1B6QI45, A0A1Z5R543, A0A1Z5RM53, CIPK20, C5WUE7_SORBI, C5X0W0_SORBI, C5X740_SORBI, C5X741_SORBI, C5XD03_SORBI, C5XN41_SORBI, C5Y416_SORBI, C5Y5T2_SORBI, C5Y974_SORBI, C5YEI3_SORBI, C5Z534_SORBI, C5Z858_SORBI, C5Z8P2_SORBI -> Mixed, incl. Ionotropic glutamate receptor, plant, and Naringenin 3-dioxygenase activity
A0A194YHQ7, A0A1B6PMR2, A0A1B6QGF6, A0A1B6QI45, A0A1Z5R543, CIPK20, C5WUE7_SORBI, C5X0W0_SORBI, C5X741_SORBI, C5XN41_SORBI, C5Y416_SORBI, C5Y5T2_SORBI, C5Y974_SORBI, C5YEI3_SORBI, C5Z534_SORBI, C5Z8P2_SORBI -> Mixed, incl. Naringenin 3-dioxygenase activity, and Phosphatidylinositol signaling system
A0A1B6PMR2, A0A1B6QI45, C5WUE7_SORBI, C5X0W0_SORBI, C5XN41_SORBI, C5Y416_SORBI, C5Y5T2_SORBI, C5Y974_SORBI, C5YEI3_SORBI, C5Z534_SORBI, C5Z8P2_SORBI -> Mixed, incl. Naringenin 3-dioxygenase activity, and Phenol-containing compound catabolic process
C5WUE7_SORBI, C5X0W0_SORBI, C5Y5T2_SORBI, C5Y974_SORBI, C5Z8P2_SORBI -> Naringenin 3-dioxygenase activity, and Ferric-chelate reductase activity
